Cobalamin transport and metabolism - Streptomyces huasconensis
KEGG pathway shk04980
Organism: Streptomyces huasconensis (Prokaryotes > Bacteria > Actinomycetota > Streptomyces)
Derived from the reference map by orthology, which does not show that the pathway is active here.
Class: Organismal Systems > Digestive system

## Interactions and regulation (reference wiring, genes placed by orthology)
* J2N69_25515 [MMAB] activates Cob(II)alamin by binding.
* Cobamide coenzyme activates mutA/scpA.
* Cobamide coenzyme binds meaB.
* meaB binds mutA/scpA.

## Genes
* J2N69_25515: cob(I)yrinic acid a,c-diamide adenosyltransferase [K00798; EC 2.5.1.17]
* meaB (J2N69_25620): methylmalonyl Co-A mutase-associated GTPase MeaB [K07588; EC 3.6.5.-]
* meaB (J2N69_02115): methylmalonyl Co-A mutase-associated GTPase MeaB [K07588; EC 3.6.5.-]
* mutA (J2N69_02105): methylmalonyl-CoA mutase small subunit [K01847; EC 5.4.99.2]
* scpA (J2N69_02110): methylmalonyl-CoA mutase [K01847; EC 5.4.99.2]
* metH (J2N69_06405): methionine synthase [K00548; EC 2.1.1.13]
